Pathway: Pantothenate and CoA biosynthesis - Flavobacterium pectinovorum
KEGG pathway fpec00770
Organism: Flavobacterium pectinovorum (Prokaryotes > Bacteria > Bacteroidota > Flavobacterium)
Projected from a reference pathway through KEGG orthologs, so not all of it need apply to this organism.
Class: Metabolism > Metabolism of cofactors and vitamins

Pantothenate biosynthesis, valine/L-aspartate => pantothenate (module M00119, complete in this genome):
Step 1: L-Valine <=> 3-Methyl-2-oxobutanoic acid. L-Valine + 2-Oxoglutarate <=> 3-Methyl-2-oxobutanoic acid + L-Glutamate (R01214, EC 2.6.1.42). Catalysed by branched-chain amino acid aminotransferase: Q1W71_09950, Q1W71_12675.
Step 2: 3-Methyl-2-oxobutanoic acid => 2-Dehydropantoate. 5,10-Methylenetetrahydrofolate + 3-Methyl-2-oxobutanoic acid + H2O <=> Tetrahydrofolate + 2-Dehydropantoate (R01226, EC 2.1.2.11). Catalysed by 3-methyl-2-oxobutanoate hydroxymethyltransferase: panB (Q1W71_09685).
Step 3: 2-Dehydropantoate <=> (R)-Pantoate. (R)-Pantoate + NADP+ <=> 2-Dehydropantoate + NADPH + H+ (R02472, EC 1.1.1.169). Catalysed by 2-dehydropantoate 2-reductase: Q1W71_08565.
Step 4: New starting compound: L-Aspartate => beta-Alanine. L-Aspartate <=> beta-Alanine + CO2 (R00489, EC 4.1.1.11). Catalysed by aspartate 1-decarboxylase: Q1W71_16470.
Step 5: (R)-Pantoate + beta-Alanine => Pantothenate. ATP + (R)-Pantoate + beta-Alanine <=> AMP + Diphosphate + Pantothenate (R02473, EC 6.3.2.1). Catalysed by pantoate--beta-alanine ligase: panC (Q1W71_16465).

Coenzyme A biosynthesis, pantothenate => CoA (module M00120, complete in this genome):
Step 1: Pantothenate => D-4'-Phosphopantothenate. ATP + Pantothenate <=> ADP + D-4'-Phosphopantothenate (R03018, EC 2.7.1.33). Catalysed by type III pantothenate kinase: Q1W71_19325.
Step 2: D-4'-Phosphopantothenate => (R)-4'-Phosphopantothenoyl-L-cysteine. CTP + D-4'-Phosphopantothenate + L-Cysteine <=> CMP + Diphosphate + (R)-4'-Phosphopantothenoyl-L-cysteine (R04231, EC 6.3.2.5). Catalysed by phosphopantothenoylcysteine decarboxylase / phosphopantothenate---cysteine ligase: coaBC (Q1W71_01670).
Step 3: (R)-4'-Phosphopantothenoyl-L-cysteine => Pantetheine 4'-phosphate. (R)-4'-Phosphopantothenoyl-L-cysteine <=> Pantetheine 4'-phosphate + CO2 (R03269, EC 4.1.1.36). Catalysed by phosphopantothenoylcysteine decarboxylase / phosphopantothenate---cysteine ligase: coaBC.
Step 4: Pantetheine 4'-phosphate <=> Dephospho-CoA. ATP + Pantetheine 4'-phosphate <=> Diphosphate + Dephospho-CoA (R03035, EC 2.7.7.3). Catalysed by pantetheine-phosphate adenylyltransferase: coaD (Q1W71_01125).
Step 5: Dephospho-CoA => CoA. ATP + Dephospho-CoA <=> ADP + CoA (R00130, EC 2.7.1.24). Catalysed by dephospho-CoA kinase: coaE (Q1W71_01700).

Further reactions:
3-Aminopropanal => beta-Alanine. 3-Aminopropanal + NAD+ + H2O <=> beta-Alanine + NADH + H+ (R00904, EC 1.2.1.3). Catalysed by aldehyde dehydrogenase (NAD+): Q1W71_09695, Q1W71_20420.
CoA + Apo-[acyl-carrier protein] => Acyl-carrier protein + Adenosine 3',5'-bisphosphate. CoA + Apo-[acyl-carrier protein] <=> Adenosine 3',5'-bisphosphate + Acyl-carrier protein (R01625, EC 2.7.8.-). Catalysed by 4'-phosphopantetheinyl transferase: Q1W71_10090.
Acyl-carrier protein => Pantetheine 4'-phosphate + Apo-[acyl-carrier protein]. Acyl-carrier protein + H2O <=> Pantetheine 4'-phosphate + Apo-[acyl-carrier protein] (R01623, EC 3.1.4.14). Catalysed by acyl carrier protein phosphodiesterase: Q1W71_08475.
Pyruvate => (S)-2-Acetolactate. (S)-2-Acetolactate + CO2 <=> 2 Pyruvate (R00226, EC 2.2.1.6). Catalysed by acetolactate synthase I/II/III large subunit: ilvB (Q1W71_04670); acetolactate synthase I/III small subunit: ilvN (Q1W71_04675).
(S)-2-Acetolactate => (R)-2,3-Dihydroxy-3-methylbutanoate. (R)-2,3-Dihydroxy-3-methylbutanoate + NADP+ <=> (S)-2-Acetolactate + NADPH + H+ (R04439, EC 1.1.1.86). Catalysed by ketol-acid reductoisomerase: ilvC (Q1W71_04680).
Pantetheine => Pantetheine 4'-phosphate. ATP + Pantetheine <=> ADP + Pantetheine 4'-phosphate (R02971, EC 2.7.1.33). Catalysed by type III pantothenate kinase: Q1W71_19325.
N-((R)-Pantothenoyl)-L-cysteine => (R)-4'-Phosphopantothenoyl-L-cysteine. ATP + N-((R)-Pantothenoyl)-L-cysteine <=> ADP + (R)-4'-Phosphopantothenoyl-L-cysteine (R04391, EC 2.7.1.33). Catalysed by type III pantothenate kinase: Q1W71_19325.

Modules complete in this genome:
Pantothenate biosynthesis, valine/L-aspartate => pantothenate (M00119)
Coenzyme A biosynthesis, pantothenate => CoA (M00120)
